Organism: Erigeron canadensis
Source: MapMan bin assignment (PLAZA 5.0)

S-adenosyl methionine decarboxylase (5):
ECA233G2532, ECA233G3170, ECA233G4766, ECA238G2093, ECA246G4504

Synthase (2):
ECA233G3495, ECA199G0008

Spermine synthase (2):
ECA232G0869, ECA233G0891

Thermospermine synthase (2):
ECA234G4047, ECA236G4523

MapMan bin: Polyamine metabolism > spermidine biosynthesis
Identifier: 8.2
Parent bin: Polyamine metabolism
Child terms with annotated genes: Polyamine metabolism > spermidine biosynthesis > S-adenosyl methionine decarboxylase (5); Polyamine metabolism > spermidine biosynthesis > spermidine synthase (2); Polyamine metabolism > spermidine biosynthesis > spermine synthase (2); Polyamine metabolism > spermidine biosynthesis > thermospermine synthase (2)
